Organism: Acer truncatum
Source: MapMan bin assignment (PLAZA 5.0)

Genes assigned to this bin (2):
- Atru.chr5.192
- Atru.chr5.3211

MapMan bin: Cell wall organisation > sporopollenin > biosynthesis > hydroxyalkyl alpha-pyrone synthase
Identifier: 21.8.1.5
Parent bin: Cell wall organisation > sporopollenin > biosynthesis
